L-proline biosynthesis in Pustulibacterium marinum

Class: Amino-acid biosynthesis. Proteins placed by automatic annotation (unreviewed entries).

Sub-pathway: L-glutamate 5-semialdehyde from L-glutamate
Step 1 of 2: glutamate 5-kinase (EC 2.7.2.11). Genes: proB (SAMN05216480_11351, A0A1I7I767)
  L-glutamate + ATP = L-glutamyl 5-phosphate + ADP [RHEA:14877]
Step 2 of 2: glutamate-5-semialdehyde dehydrogenase (EC 1.2.1.41). Genes: proA (SAMN05216480_11352, A0A1I7I6P4)
  L-glutamate 5-semialdehyde + phosphate + NADP(+) = L-glutamyl 5-phosphate + NADPH + H(+) [RHEA:19541]

Sub-pathway: L-proline from L-glutamate 5-semialdehyde
Step 1 of 1: pyrroline-5-carboxylate reductase (EC 1.5.1.2). Genes: proC (SAMN05216480_10281, A0A1I7FPG6), proC (SAMN05216480_11350, A0A1I7I6R1)
  L-proline + NADP(+) = (S)-1-pyrroline-5-carboxylate + NADPH + 2 H(+) [RHEA:14109]
  L-proline + NAD(+) = (S)-1-pyrroline-5-carboxylate + NADH + 2 H(+) [RHEA:14105]

Not placed at a step:
Other members. Genes: SAMN05216480_101833 (A0A1I7FBW4)
